EMBL GEMs Necropsobacter massiliensis FF6: Pentose phosphate pathway
Organism: Necropsobacter massiliensis FF6
13 reactions and 14 genes.
The model file names no subsystems; reactions are grouped by the subsystem or pathway that their identifiers have in BiGG, VMH, KEGG or MetaCyc, so a group may be only a fragment of its pathway.

- 2-Dehydro-3-deoxy-D-gluconate 6-phosphate => Glyceraldehyde 3-phosphate + Pyruvate in the cytosol. 2-dehydro-3-deoxy-phosphogluconate aldolase (EC 4.1.2.55), encoded by WP_040975962.1.
- Glyceraldehyde 3-phosphate + Sedoheptulose 7-phosphate <=> D-Erythrose 4-phosphate + D-Fructose 6-phosphate in the cytosol. Transaldolase (EC 2.2.1.2), encoded by WP_040976877.1.
- Sedoheptulose 1,7-bisphosphate <=> Dihydroxyacetone phosphate + D-Erythrose 4-phosphate in the cytosol. Sedoheptulose 1,7-bisphosphate D-glyceraldehyde-3-phosphate-lyase (EC 4.1.2.13), encoded by WP_032107957.1.
- D-Erythrose 4-phosphate + D-Xylulose 5-phosphate <=> D-Fructose 6-phosphate + Glyceraldehyde 3-phosphate in the cytosol. Transketolase (EC 2.2.1.1), encoded by WP_040977350.1 or (WP_040975532.1 and WP_040975533.1) or (WP_040976935.1 and WP_040976936.1).
- Alpha-D-Ribose 5-phosphate + D-Xylulose 5-phosphate <=> Glyceraldehyde 3-phosphate + Sedoheptulose 7-phosphate in the cytosol. Transketolase (EC 2.2.1.1), encoded by WP_040977350.1 or (WP_040975532.1 and WP_040975533.1) or (WP_040976935.1 and WP_040976936.1).
- ATP + Sedoheptulose 7-phosphate => ADP + H+ + Sedoheptulose 1,7-bisphosphate in the cytosol. Phosphofructokinase (s7p) (EC 2.7.1.11), encoded by WP_032108532.1.
- D-Glucose 6-phosphate + Nicotinamide adenine dinucleotide phosphate <=> 6-phospho-D-glucono-1,5-lactone + H+ + Nicotinamide adenine dinucleotide phosphate - reduced in the cytosol. Glucose 6-phosphate dehydrogenase (EC 1.1.1.49), encoded by WP_040976784.1.
- 6-phospho-D-glucono-1,5-lactone + H2O => 6-Phospho-D-gluconate + H+ in the cytosol. 6-phosphogluconolactonase (EC 3.1.1.31), encoded by WP_040976783.1.
- 6-Phospho-D-gluconate + Nicotinamide adenine dinucleotide phosphate => CO2 + Nicotinamide adenine dinucleotide phosphate - reduced + D-Ribulose 5-phosphate in the cytosol. Phosphogluconate dehydrogenase (EC 1.1.1.44), encoded by WP_040976782.1.
- D-Ribulose 5-phosphate <=> D-Xylulose 5-phosphate in the cytosol. Ribulose 5-phosphate 3-epimerase (EC 5.1.3.1), encoded by WP_040977101.1.
- Alpha-D-Ribose 5-phosphate <=> D-Ribulose 5-phosphate in the cytosol. Ribose-5-phosphate isomerase (EC 5.3.1.6), encoded by WP_040977047.1.
- D-Glucose 6-phosphate <=> Beta D glucose 6 phosphate in the cytosol. Glucose 6 phosphate isomerase (EC 5.3.1.9), no gene assigned.
- Nicotinamide adenine dinucleotide phosphate + Beta D glucose 6 phosphate => 6-phospho-D-glucono-1,5-lactone + H+ + Nicotinamide adenine dinucleotide phosphate - reduced in the cytosol. Beta-D-Glucose-6-phosphate NADP+ 1-oxoreductase (EC 1.1.1.49), encoded by WP_040976784.1.